# Vancomycin resistance - Riemerella anatipestifer ATCC 11845 = DSM 15868
KEGG pathway rai01502
Organism: Riemerella anatipestifer ATCC 11845 = DSM 15868 (Prokaryotes > Bacteria > Bacteroidota > Riemerella)
Derived from the reference map by orthology, which does not show that the pathway is active here.
Class: Human Diseases > Drug resistance: antimicrobial

[Genes]
- RA0C_1871: D-alanine--D-alanine ligase [K01921; EC 6.3.2.4]
- RA0C_1428: alanine racemase [K01798; EC 5.1.1.1, 6.3.2.10]
- RA0C_0299: udp-n-acetylmuramoylalanyl-D-glutamylgene, 6-diamin opimelate/D-alanyl-D-alanylligase [K01929; EC 6.3.2.10]
- RA0C_1305: phospho-n-acetylmuramoyl-pentapeptide-transferase [K01000; EC 2.7.8.13]
- RA0C_1302: udp-n-acetylglucosamine--n-acetylmuramyl-(pentapeptide) pyrophosphoryl-undecaprenol n-acetylglucosamine transferase [K02563; EC 2.4.1.227]
